One subsystem of AGORA2 Anaerotignum propionicum DSM 1682, a genome-scale metabolic model of Anaerotignum propionicum DSM 1682, version 2.01: 10 reactions and 10 genes.

reaction | equation | compartment | EC | gene rule | PMID
3,4-Dihydroxy-2-butanone-4-phosphate synthase | D-ribulose 5-phosphate(2-) => 3,4-dihydroxy-2-butanone 4-phosphate + Formate + H+ | cytosol | 4.1.99.12 | CPRO_RS13445 and CPRO_RS13445 | -
riboflavin synthase | 4-(1-D-Ribitylamino)-5-aminouracil + 3,4-dihydroxy-2-butanone 4-phosphate => 6,7-Dimethyl-8-(1-D-ribityl)lumazine + 2 H2O + phosphate | cytosol | 2.5.1.9 | CPRO_RS13450 | -
riboflavin synthase | 2 6,7-Dimethyl-8-(1-D-ribityl)lumazine => 4-(1-D-Ribitylamino)-5-aminouracil + Riboflavin | cytosol | 2.5.1.9 | CPRO_RS13440 | -
Riboflavin Kinase | ATP + Riboflavin => ADP + FMN + H+ | cytosol | 2.7.1.26 | CPRO_RS12250 and CPRO_RS12250 | -
FMN Adenylyltransferase | ATP + FMN + H+ => FAD + Diphosphate | cytosol | 2.7.7.2 | CPRO_RS12250 and CPRO_RS12250 | -
GTP cyclohydrolase II | GTP + 3 H2O => 2,5-Diamino-6-hydroxy-4-(5-phosphoribosylamino)-pyrimidine + Formate + 2 H+ + Diphosphate | cytosol | 3.5.4.25 | CPRO_RS13445 | -
diaminohydroxyphosphoribosylaminopyrimidine deaminase | 2,5-Diamino-6-hydroxy-4-(5-phosphoribosylamino)-pyrimidine + H2O + H+ => 5-Amino-6-(5-phosphoribosylamino)uracil + Ammonium | cytosol | 3.5.4.26 | CPRO_RS13435 and CPRO_RS13435 | -
5-amino-6-(5-phosphoribosylamino)uracil reductase | 5-Amino-6-(5-phosphoribosylamino)uracil + H+ + NADPH => 5-Amino-6-(5-phosphoribitylamino)uracil + NADP+ | cytosol | 1.1.1.193 | CPRO_RS13435 | -
GTP diphosphokinase | ATP + GTP => AMP + Guanosine 3-diphosphate 5-triphosphate + H+ | cytosol | 2.7.6.5 | CPRO_RS02160 or (CPRO_RS02360 or CPRO_RS02570) | -
5-Nucleotidase (dTMP) | H2O + NMN => phosphate + N-Ribosylnicotinamide | cytosol | 3.1.3.35, 3.1.3.5, 3.1.3.89 | CPRO_RS03910 or CPRO_RS03905 | -

Subsystem: Vitamin B2 metabolism